# Protein modification > targeting peptide maturation > mitochondrion > preprotein processing peptidase (ICP55)

Organism: Magnolia biondii
Source: MapMan bin assignment (PLAZA 5.0)

Genes assigned to this bin (3):
- MBI04_g11706_MAGBIO
- MBI19_g03278_MAGBIO
- MBI16_g12463_MAGBIO

Identifier: 18.11.2.3
Parent bin: Protein modification > targeting peptide maturation > mitochondrion
